Organism: Martinezella jaguaris. Proteins placed by automatic annotation (unreviewed entries).

Member: thymidylate synthase (EC 2.1.1.45). Genes: thyA (CCGE525_12590, A0A387FJK6)
  dUMP + (6R)-5,10-methylene-5,6,7,8-tetrahydrofolate = 7,8-dihydrofolate + dTMP [RHEA:12104]

Pathway: dTTP biosynthesis (pyrimidine metabolism) in Martinezella jaguaris.
